Glioma - Microcebus murinus (gray mouse lemur)
KEGG pathway mmur05214
Organism: Microcebus murinus (gray mouse lemur) (Eukaryotes > Animals > Mammals > Primates)
Genes are placed on KEGG's reference pathway by orthology. The organism may not use every step.
Class: Human Diseases > Cancer: specific types

[Interactions and regulation (reference wiring, genes placed by orthology)]
EGF activates EGFR.
EGFR activates PLCG1/PLCG2 and SHC1 group (SHC1, SHC2, SHC3, SHC4) by phosphorylation.
EGFR activates PIK3CA group (PIK3CA, PIK3CB, PIK3CD, PIK3R2, PIK3R3, PIK3R1).
PLCG1/PLCG2 activates D-myo-Inositol 1,4,5-trisphosphate and Diacylglycerol.
Diacylglycerol activates PRKCA/PRKCB/PRKCG.
PRKCA/PRKCB/PRKCG indirectly activates HRAS/KRAS/NRAS.
HRAS/KRAS/NRAS activates BRAF/RAF1/ARAF and PIK3CA group.
PIK3CA group activates Phosphatidylinositol-3,4,5-trisphosphate.
Phosphatidylinositol-3,4,5-trisphosphate activates AKT1/AKT3/AKT2.
AKT1/AKT3/AKT2 activates MTOR by phosphorylation.
BRAF/RAF1/ARAF activates MAP2K1/MAP2K2 by phosphorylation.
MAP2K1/MAP2K2 activates MAPK6/MAPK3/MAPK1 by phosphorylation.
SHC1 group activates GRB2.
GRB2 activates SOS2/SOS1.
SOS2/SOS1 activates HRAS/KRAS/NRAS.
TGFA activates EGFR.
PDGFA/PDGFB activates PDGFRA/PDGFRB.
PDGFRA/PDGFRB activates PLCG1/PLCG2 and SHC1 group by phosphorylation.
PDGFRA/PDGFRB activates PIK3CA group.
IGF1 activates IGF1R.
IGF1R activates PLCG1/PLCG2 and SHC1 group by phosphorylation.
IGF1R activates PIK3CA group.
Calcium cation activates CALM2 group (CALM2, CALM3, CALML4, CALM1, CALML6, 105858210 [CALM], 105870055 [CALM]) and PRKCA/PRKCB/PRKCG.
CALM2 group activates CAMK1 group (CAMK1, CAMK1D, CAMK1G, CAMK2B, CAMK2G, CAMK2D, CAMK2A, CAMK4).
CAMK1 group indirectly activates HRAS/KRAS/NRAS.
105874194 [CDKN2A] has lost its interaction with MDM2.
MDM2 inhibits TP53.
TP53 induces expression of CDKN1A.
CDKN1A inhibits the complex of CCND1 + CDK4/CDK6.
The complex of CCND1 + CDK4/CDK6 phosphorylates RB1.
RB1 dissociates from E2F1/E2F2/E2F3.
PTEN/105857697 [PTEN] has lost its interaction with Phosphatidylinositol-3,4,5-trisphosphate.
D-myo-Inositol 1,4,5-trisphosphate activates PLCG1/PLCG2.
105874194 [CDKN2A] has lost its interaction with the complex of CCND1 + CDK4/CDK6.
TP53 has lost its interaction with CDKN1A, GADD45A/GADD45B/GADD45G, BAX, BAK1, DDB2 and POLK.
The complex of CCND1 + CDK4/CDK6 phosphorylates RB1.

[Genes]
PIK3CA (105855821): phosphatidylinositol 4,5-bisphosphate 3-kinase catalytic subunit alpha isoform isoform X1 [K00922; EC 2.7.1.153]
PIK3CB (105862660): phosphatidylinositol 4,5-bisphosphate 3-kinase catalytic subunit beta isoform isoform X1 [K00922; EC 2.7.1.153]
PIK3CD (105886063): phosphatidylinositol 4,5-bisphosphate 3-kinase catalytic subunit delta isoform isoform X1 [K00922; EC 2.7.1.153]
105857697: tensin-1-like isoform X1 [K01110; EC 3.1.3.16, 3.1.3.48, 3.1.3.67]
PTEN (105870314): phosphatidylinositol 3,4,5-trisphosphate 3-phosphatase and dual-specificity protein phosphatase PTEN isoform X1 [K01110; EC 3.1.3.16, 3.1.3.48, 3.1.3.67]
PLCG1 (105865830): 1-phosphatidylinositol 4,5-bisphosphate phosphodiesterase gamma-1 isoform X1 [K01116; EC 3.1.4.11]
CDK4 (105877995): cyclin-dependent kinase 4 [K02089; EC 2.7.11.22]
CDK6 (105879410): cyclin-dependent kinase 6 [K02091; EC 2.7.11.22]
BAX (105865602): apoptosis regulator BAX isoform X2 [K02159]
105858210: calmodulin-alpha-like [K02183]
CALM2 (105867016): calmodulin [K02183]
CALM3 (105869569): calmodulin [K02183]
105870055: calmodulin-like [K02183]
CALML4 (105873434): calmodulin-like protein 4 [K02183]
CALM1 (105876291): calmodulin [K02183]
CALML6 (105877681): LOW QUALITY PROTEIN: calmodulin-like protein 6 [K02183]
PIK3R2 (105855026): phosphatidylinositol 3-kinase regulatory subunit beta [K02649]
PIK3R3 (105877483): phosphatidylinositol 3-kinase regulatory subunit gamma isoform X1 [K02649]
PIK3R1 (105881219): phosphatidylinositol 3-kinase regulatory subunit alpha isoform X1 [K02649]
PRKCA (105861618): protein kinase C alpha type isoform X1 [K02677; EC 2.7.11.13]
HRAS (105874032): GTPase HRas [K02833]
SOS2 (105867678): son of sevenless homolog 2 [K03099]
SOS1 (105884529): son of sevenless homolog 1 [K03099]
POLK (105881857): DNA polymerase kappa isoform X1 [K03511; EC 2.7.7.7]
EGF (105872305): LOW QUALITY PROTEIN: pro-epidermal growth factor [K04357]
PDGFA (105868355): platelet-derived growth factor subunit A isoform X1 [K04359]
EGFR (105877217): epidermal growth factor receptor isoform X1 [K04361; EC 2.7.10.1]
PDGFRA (105867837): LOW QUALITY PROTEIN: platelet-derived growth factor receptor alpha [K04363; EC 2.7.10.1]
GRB2 (105878936): growth factor receptor-bound protein 2 [K04364]
BRAF (105873244): serine/threonine-protein kinase B-raf isoform X1 [K04365; EC 2.7.11.1]
RAF1 (105882676): RAF proto-oncogene serine/threonine-protein kinase isoform X1 [K04366; EC 2.7.11.1]
MAP2K1 (105868083): dual specificity mitogen-activated protein kinase kinase 1 [K04368; EC 2.7.12.2]
MAP2K2 (105873938): dual specificity mitogen-activated protein kinase kinase 2 [K04369; EC 2.7.12.2]
MAPK6 (105870697): mitogen-activated protein kinase 1/3 [K04371; EC 2.7.11.24]
MAPK3 (105871124): mitogen-activated protein kinase 3 [K04371; EC 2.7.11.24]
MAPK1 (105877796): mitogen-activated protein kinase 1 [K04371; EC 2.7.11.24]
GADD45A (105872856): growth arrest and DNA damage-inducible protein GADD45 alpha [K04402]
GADD45B (105873984): growth arrest and DNA damage-inducible protein GADD45 beta [K04402]
GADD45G (105876174): growth arrest and DNA damage-inducible protein GADD45 gamma [K04402]
TP53 (105877486): cellular tumor antigen p53 [K04451]
AKT1 (105861093): RAC-alpha serine/threonine-protein kinase isoform X1 [K04456; EC 2.7.11.1]
AKT3 (105863738): RAC-gamma serine/threonine-protein kinase isoform X1 [K04456; EC 2.7.11.1]
AKT2 (105876768): RAC-beta serine/threonine-protein kinase isoform X1 [K04456; EC 2.7.11.1]
CCND1 (105867511): G1/S-specific cyclin-D1 [K04503]
CAMK2B (105858406): calcium/calmodulin-dependent protein kinase type II subunit beta isoform X1 [K04515; EC 2.7.11.17]
CAMK2G (105868864): calcium/calmodulin-dependent protein kinase type II subunit gamma isoform X1 [K04515; EC 2.7.11.17]
CAMK2D (105879489): calcium/calmodulin-dependent protein kinase type II subunit delta isoform X2 [K04515; EC 2.7.11.17]
CAMK2A (105885735): calcium/calmodulin-dependent protein kinase (CaM kinase) II [K04515; EC 2.7.11.17]
IGF1R (105871266): insulin-like growth factor 1 receptor isoform X1 [K05087; EC 2.7.10.1]
PDGFRB (105858450): platelet-derived growth factor receptor beta [K05089; EC 2.7.10.1]
IGF1 (105875567): insulin-like growth factor I isoform X1 [K05459]
PLCG2 (105859475): 1-phosphatidylinositol 4,5-bisphosphate phosphodiesterase gamma-2 [K05859; EC 3.1.4.11]
CAMK4 (105865738): calcium/calmodulin-dependent protein kinase type IV isoform X1 [K05869; EC 2.7.11.17]
SHC1 (105873192): SHC-transforming protein 1 isoform X1 [K06279]
RB1 (105855966): retinoblastoma-associated protein isoform X1 [K06618]
E2F3 (105865199): transcription factor E2F3 isoform X1 [K06620]
105874194: cyclin-dependent kinase inhibitor 2A [K06621]
CDKN1A (105861439): cyclin-dependent kinase inhibitor 1 [K06625]
MDM2 (105884627): LOW QUALITY PROTEIN: E3 ubiquitin-protein ligase Mdm2 [K06643; EC 2.3.2.27]
MTOR (105886039): serine/threonine-protein kinase mTOR isoform X1 [K07203; EC 2.7.11.1]
KRAS (105857286): GTPase KRas isoform X1 [K07827]
NRAS (105878710): GTPase NRas [K07828]
TGFA (105863259): protransforming growth factor alpha isoform X1 [K08774]
CAMK1 (105869034): calcium/calmodulin-dependent protein kinase type 1 isoform X1 [K08794; EC 2.7.11.17]
CAMK1D (105871992): calcium/calmodulin-dependent protein kinase type 1D isoform X1 [K08794; EC 2.7.11.17]
CAMK1G (105880567): calcium/calmodulin-dependent protein kinase type 1G [K08794; EC 2.7.11.17]
ARAF (105862190): serine/threonine-protein kinase A-Raf isoform X1 [K08845; EC 2.7.11.1]
E2F2 (105863547): transcription factor E2F2 isoform X1 [K09389]
DDB2 (105884857): DNA damage-binding protein 2 [K10140]
BAK1 (105861442): bcl-2 homologous antagonist/killer isoform X1 [K14021]
PDGFB (105858625): platelet-derived growth factor subunit B isoform X1 [K17386]
SHC2 (105860825): SHC-transforming protein 2 isoform X1 [K17447]
SHC3 (105876163): SHC-transforming protein 3 isoform X1 [K17448]
SHC4 (105870730): SHC-transforming protein 4 isoform X1 [K17449]
E2F1 (105866012): transcription factor E2F1 [K17454]
PRKCB (105879718): protein kinase C beta type isoform X1 [K19662; EC 2.7.11.13]
PRKCG (105874723): protein kinase C gamma type [K19663; EC 2.7.11.13]
